# Dorso-ventral axis formation - Oncorhynchus tshawytscha (Chinook salmon)
KEGG pathway otw04320
Organism: Oncorhynchus tshawytscha (Chinook salmon) (Eukaryotes > Animals > Fishes > other Teleostei)
Projected from a reference pathway through KEGG orthologs, so not all of it need apply to this organism.
Class: Organismal Systems > Development and regeneration

## Interactions and regulation (reference wiring, genes placed by orthology)
  Key: -> activation, -| inhibition, => induced expression, =| repressed expression, --- binding, -+- dissociation, ..> indirect effect, -/- lost interaction, ... state change.
  112226767 [EGFR] group (112226767 [EGFR], 112227760 [EGFR], 112232691 [EGFR], 112260663 [EGFR]) -> 112230281 [GRB2] group (112230281 [GRB2], 112234604 [GRB2], 112258867 [GRB2], 112264096 [GRB2])
  sos2 group (sos2, 112230419 [SOS], 112255836 [SOS], 112265983 [SOS]) --- 112230281 [GRB2] group
  kras/zgc:55558/112252543 [KRAS] --- 112230281 [GRB2] group
  kras/zgc:55558/112252543 [KRAS] -> 121843711 [BRAF]
  121843711 [BRAF] phosphorylates map2k1
  map2k1 phosphorylates mapk3 group (mapk3, 112237408 [ERK], 112242516 [ERK], 112251959 [ERK], 112262493 [ERK])
  mapk3 group phosphorylates 112228340 [ETS1]/112265611 [ETS1]/112267185 [ETS1]
  mapk3 group -| etv7/112214228 [ETV6_7]/112216980 [ETV6_7]

## Genes
  piwil1 (112248412): aubergine [K02156]
  piwil2 (112248625): aubergine [K02156]
  112240528: LOW QUALITY PROTEIN: formin-2-like [K02184]
  112253543: LOW QUALITY PROTEIN: formin-2 [K02184]
  cpeb1a (112218314): cytoplasmic polyadenylation element-binding protein 1a isoform X1 [K02602]
  112236487: cytoplasmic polyadenylation element-binding protein 4-like isoform X1 [K02602]
  cpeb1b (112241290): cytoplasmic polyadenylation element-binding protein 1 isoform X1 [K02602]
  cpeb2 (112248961): cytoplasmic polyadenylation element-binding protein 2 [K02602]
  112251111: cytoplasmic polyadenylation element-binding protein 2-like isoform X1 [K02602]
  112252832: cytoplasmic polyadenylation element-binding protein 3 isoform X1 [K02602]
  cpeb3 (112252940): cytoplasmic polyadenylation element-binding protein 3 isoform X1 [K02602]
  112255903: LOW QUALITY PROTEIN: cytoplasmic polyadenylation element-binding protein 4 [K02602]
  112258285: cytoplasmic polyadenylation element-binding protein 4 isoform X1 [K02602]
  112228340: protein c-ets-1-B [K02678]
  112265611: protein c-ets-1-B isoform X1 [K02678]
  112267185: protein c-ets-1-B isoform X1 [K02678]
  112230419: son of sevenless [K03099]
  112255836: son of sevenless [K03099]
  sos2 (112262240): LOW QUALITY PROTEIN: son of sevenless homolog 2 [K03099]
  112265983: son of sevenless [K03099]
  112214228: transcription factor ETV6 isoform X1 [K03211]
  112216980: transcription factor ETV6 isoform X1 [K03211]
  etv7 (112230599): transcription factor ETV7 isoform X1 [K03211]
  112226767: epidermal growth factor receptor [K04361; EC 2.7.10.1]
  112227760: melanoma receptor tyrosine-protein kinase-like [K04361; EC 2.7.10.1]
  112232691: LOW QUALITY PROTEIN: melanoma receptor tyrosine-protein kinase-like [K04361; EC 2.7.10.1]
  112260663: epidermal growth factor receptor isoform X1 [K04361; EC 2.7.10.1]
  112230281: growth factor receptor-bound protein 2 [K04364]
  112234604: growth factor receptor-bound protein 2 [K04364]
  112258867: growth factor receptor-bound protein 2 isoform X1 [K04364]
  112264096: growth factor receptor-bound protein 2 [K04364]
  121843711: serine\/threonine-protein kinase B-raf-like [K04365; EC 2.7.11.1]
  map2k1 (112262497): dual specificity mitogen-activated protein kinase kinase 1 isoform X1 [K04368; EC 2.7.12.2]
  112237408: mitogen-activated protein kinase 1 [K04371; EC 2.7.11.24]
  112242516: mitogen-activated protein kinase 1 [K04371; EC 2.7.11.24]
  mapk3 (112251950): mitogen-activated protein kinase 1 [K04371; EC 2.7.11.24]
  112251959: mitogen-activated protein kinase 1 [K04371; EC 2.7.11.24]
  112262493: mitogen-activated protein kinase 1 [K04371; EC 2.7.11.24]
  kras (112218714): GTPase KRas isoform X1 [K07827]
  zgc:55558 (112226270): zgc:55558 [K07827]
  112252543: GTPase KRas isoform X1 [K07827]
  112240475: Notch 2 [K20994]
  notch2 (112250925): Notch 2 [K20994]
  112258791: neurogenic locus notch homolog protein 2-like isoform X1 [K20995]
